# Valine, leucine and isoleucine biosynthesis - Fructobacillus americanaquae
KEGG pathway fru00290
Organism: Fructobacillus americanaquae (Prokaryotes > Bacteria > Bacilli > Fructobacillus)
Genes are placed on KEGG's reference pathway by orthology. The organism may not use every step.
Class: Metabolism > Amino acid metabolism

[Reactions]
Pyruvate => (S)-2-Acetolactate. (S)-2-Acetolactate + CO2 <=> 2 Pyruvate (R00226, EC 2.2.1.6). Catalysed by acetolactate synthase I/II/III large subunit: alsS (M3M36_00880).
3-Methyl-2-oxobutanoic acid => L-Valine. L-Valine + 2-Oxoglutarate <=> 3-Methyl-2-oxobutanoic acid + L-Glutamate (R01214, EC 2.6.1.42). Catalysed by branched-chain amino acid aminotransferase: M3M36_06465.
2-Oxobutanoate => (S)-2-Aceto-2-hydroxybutanoate. Pyruvate + 2-Oxobutanoate <=> (S)-2-Aceto-2-hydroxybutanoate + CO2 (R08648, EC 2.2.1.6). Catalysed by acetolactate synthase I/II/III large subunit: alsS.
(S)-3-Methyl-2-oxopentanoic acid => L-Isoleucine. L-Isoleucine + 2-Oxoglutarate <=> (S)-3-Methyl-2-oxopentanoic acid + L-Glutamate (R02199, EC 2.6.1.42). Catalysed by branched-chain amino acid aminotransferase: M3M36_06465.
L-Leucine <=> 4-Methyl-2-oxopentanoate. L-Leucine + 2-Oxoglutarate <=> 4-Methyl-2-oxopentanoate + L-Glutamate (R01090, EC 2.6.1.42). Catalysed by branched-chain amino acid aminotransferase: M3M36_06465.
